Pathway: Thiamine metabolism - Flavobacterium johnsoniae UW101
KEGG pathway fjo00730
Organism: Flavobacterium johnsoniae UW101 (Prokaryotes > Bacteria > Bacteroidota > Flavobacterium)
Projected from a reference pathway through KEGG orthologs, so not all of it need apply to this organism.
Class: Metabolism > Metabolism of cofactors and vitamins

## Thiamine biosynthesis, prokaryotes, AIR (+ DXP/tyrosine) => TMP/TPP (module M00127, partly present)
Step 1: Sulfur-carrier protein => Adenylyl-[sulfur-carrier protein]. Reaction R07459. No gene is listed for this step.
Step 2: Adenylyl-[sulfur-carrier protein] => Thiocarboxy-[sulfur-carrier protein]. Reaction R07461. No gene is listed for this step.
Step 3: New starting compound: L-Tyrosine => Iminoglycine. L-Tyrosine + S-Adenosyl-L-methionine + Reduced acceptor <=> Iminoglycine + 4-Cresol + 5'-Deoxyadenosine + L-Methionine + Acceptor (R10246, EC 4.1.99.19). Catalysed by 2-iminoacetate synthase: Fjoh_1598.
Step 4: 1-Deoxy-D-xylulose 5-phosphate + Iminoglycine + Thiocarboxy-[sulfur-carrier protein] => 2-[(2R,5Z)-2-Carboxy-4-methylthiazol-5(2H)-ylidene]ethyl phosphate. 1-Deoxy-D-xylulose 5-phosphate + Iminoglycine + Thiocarboxy-[sulfur-carrier protein] <=> 2-[(2R,5Z)-2-Carboxy-4-methylthiazol-5(2H)-ylidene]ethyl phosphate + Sulfur-carrier protein + 2 H2O (R10247, EC 2.8.1.10). Catalysed by thiazole synthase: Fjoh_1599.
Step 5: 2-[(2R,5Z)-2-Carboxy-4-methylthiazol-5(2H)-ylidene]ethyl phosphate => 2-(2-Carboxy-4-methylthiazol-5-yl)ethyl phosphate. Reaction R09977. No gene is listed for this step.
Step 6: New starting compound: Aminoimidazole ribotide => 4-Amino-2-methyl-5-(phosphooxymethyl)pyrimidine. Aminoimidazole ribotide + S-Adenosyl-L-methionine <=> 4-Amino-2-methyl-5-(phosphooxymethyl)pyrimidine + 5'-Deoxyadenosine + L-Methionine + Formate + CO (R03472, EC 4.1.99.17). Catalysed by phosphomethylpyrimidine synthase: Fjoh_1603.
Step 7: 4-Amino-2-methyl-5-(phosphooxymethyl)pyrimidine => 4-Amino-5-hydroxymethyl-2-methylpyrimidine diphosphate. ATP + 4-Amino-2-methyl-5-(phosphooxymethyl)pyrimidine <=> ADP + 4-Amino-5-hydroxymethyl-2-methylpyrimidine diphosphate (R04509, EC 2.7.4.7). Catalysed by hydroxymethylpyrimidine/phosphomethylpyrimidine kinase: Fjoh_1601.
Step 8: 4-Amino-5-hydroxymethyl-2-methylpyrimidine diphosphate + 2-(2-Carboxy-4-methylthiazol-5-yl)ethyl phosphate => Thiamin monophosphate. 4-Amino-5-hydroxymethyl-2-methylpyrimidine diphosphate + 2-(2-Carboxy-4-methylthiazol-5-yl)ethyl phosphate <=> Thiamin monophosphate + Diphosphate + CO2 (R10712, EC 2.5.1.3). Catalysed by thiamine-phosphate pyrophosphorylase: Fjoh_1600, Fjoh_1602.
Step 9: Thiamin monophosphate => Thiamin diphosphate. ATP + Thiamin monophosphate <=> ADP + Thiamin diphosphate (R00617, EC 2.7.4.16). Catalysed by thiamine-monophosphate kinase: Fjoh_0791.

## Thiamine salvage pathway, HMP/HET => TMP (module M00899, partly present)
Step 1: 5-(2-Hydroxyethyl)-4-methylthiazole => 4-Methyl-5-(2-phosphooxyethyl)thiazole. Reaction R04448. No gene is listed for this step.
Step 2: New starting compound: 4-Amino-5-hydroxymethyl-2-methylpyrimidine => 4-Amino-2-methyl-5-(phosphooxymethyl)pyrimidine. ATP + 4-Amino-5-hydroxymethyl-2-methylpyrimidine <=> ADP + 4-Amino-2-methyl-5-(phosphooxymethyl)pyrimidine (R03471, EC 2.7.1.49). Catalysed by hydroxymethylpyrimidine/phosphomethylpyrimidine kinase: Fjoh_1601.
Step 3: 4-Amino-2-methyl-5-(phosphooxymethyl)pyrimidine => 4-Amino-5-hydroxymethyl-2-methylpyrimidine diphosphate. Reaction R04509 (Fjoh_1601), as in step 7 of module M00127.
Step 4: 4-Amino-5-hydroxymethyl-2-methylpyrimidine diphosphate + 4-Methyl-5-(2-phosphooxyethyl)thiazole => Thiamin monophosphate. 4-Amino-5-hydroxymethyl-2-methylpyrimidine diphosphate + 4-Methyl-5-(2-phosphooxyethyl)thiazole <=> Diphosphate + Thiamin monophosphate (R03223, EC 2.5.1.3). Catalysed by thiamine-phosphate pyrophosphorylase: Fjoh_1600, Fjoh_1602.

## Further reactions
  Thiamin monophosphate => Thiamine. Thiamin monophosphate + H2O <=> Thiamine + Orthophosphate (R02135, EC 3.1.3.1, 3.1.3.100). Catalysed by alkaline phosphatase: Fjoh_3187, Fjoh_3249; ribosome biogenesis GTPase / thiamine phosphate phosphatase: Fjoh_0513.
  Thiamine => Thiamin diphosphate. ATP + Thiamine <=> AMP + Thiamin diphosphate (R00619, EC 2.7.6.2). Catalysed by thiamine pyrophosphokinase: Fjoh_2175.
  Thiamin diphosphate => Thiamin monophosphate. Thiamin diphosphate + H2O <=> Thiamin monophosphate + Orthophosphate (R00615, EC 3.6.1.-). Catalysed by ribosome biogenesis GTPase / thiamine phosphate phosphatase: Fjoh_0513.
  Thiamin diphosphate => Thiamin triphosphate. Thiamin diphosphate + ADP <=> Thiamin triphosphate + AMP (R11319, EC 2.7.4.3). Catalysed by adenylate kinase: Fjoh_0420, Fjoh_3657.
  D-Glyceraldehyde 3-phosphate + Pyruvate => 1-Deoxy-D-xylulose 5-phosphate. Pyruvate + D-Glyceraldehyde 3-phosphate <=> 1-Deoxy-D-xylulose 5-phosphate + CO2 (R05636, EC 2.2.1.7). Catalysed by 1-deoxy-D-xylulose-5-phosphate synthase: Fjoh_1523.
  [Enzyme]-cysteine + L-Cysteine => [Enzyme]-S-sulfanylcysteine. [Enzyme]-cysteine + L-Cysteine <=> [Enzyme]-S-sulfanylcysteine + L-Alanine (R07460, EC 2.8.1.7). Catalysed by cysteine desulfurase: Fjoh_2511, Fjoh_3007, Fjoh_4203.
